# Valine, leucine and isoleucine biosynthesis - Fuerstiella marisgermanici
KEGG pathway fmr00290
Organism: Fuerstiella marisgermanici (Prokaryotes > Bacteria > Planctomycetota > Fuerstiella)
Derived from the reference map by orthology, which does not show that the pathway is active here.
Class: Metabolism > Amino acid metabolism

Valine/isoleucine biosynthesis, pyruvate => valine / 2-oxobutanoate => isoleucine (module M00019, complete in this genome)
1. Pyruvate => (S)-2-Acetolactate. (S)-2-Acetolactate + CO2 <=> 2 Pyruvate (R00226, EC 2.2.1.6). Catalysed by acetolactate synthase I/II/III large subunit: ilvB (Fuma_02390); acetolactate synthase I/III small subunit: ilvH (Fuma_04212).
2. (S)-2-Acetolactate <=> 3-Hydroxy-3-methyl-2-oxobutanoic acid (R05071, EC 1.1.1.86). Catalysed by ketol-acid reductoisomerase: ilvC (Fuma_04211).
3. 3-Hydroxy-3-methyl-2-oxobutanoic acid <=> (R)-2,3-Dihydroxy-3-methylbutanoate. (R)-2,3-Dihydroxy-3-methylbutanoate + NADP+ <=> 3-Hydroxy-3-methyl-2-oxobutanoic acid + NADPH + H+ (R04440, EC 1.1.1.86). Catalysed by ketol-acid reductoisomerase: ilvC.
- Alternative to steps 2-3: (S)-2-Acetolactate => (R)-2,3-Dihydroxy-3-methylbutanoate. (R)-2,3-Dihydroxy-3-methylbutanoate + NADP+ <=> (S)-2-Acetolactate + NADPH + H+ (R04439, EC 1.1.1.86). Catalysed by ketol-acid reductoisomerase: ilvC.
4. (R)-2,3-Dihydroxy-3-methylbutanoate => 3-Methyl-2-oxobutanoic acid. (R)-2,3-Dihydroxy-3-methylbutanoate <=> 3-Methyl-2-oxobutanoic acid + H2O (R04441, EC 4.2.1.9). Catalysed by dihydroxy-acid dehydratase: ilvD_1 (Fuma_02396), ilvD_2 (Fuma_05832).
5. 3-Methyl-2-oxobutanoic acid => L-Valine. L-Valine + 2-Oxoglutarate <=> 3-Methyl-2-oxobutanoic acid + L-Glutamate (R01214, EC 2.6.1.42). Catalysed by branched-chain amino acid aminotransferase: ilvE_2 (Fuma_05802), ilvE_1 (Fuma_00040), dat_1 (Fuma_00862), dat_2 (Fuma_00866).
6. New starting compound: 2-Oxobutanoate => (S)-2-Aceto-2-hydroxybutanoate. Pyruvate + 2-Oxobutanoate <=> (S)-2-Aceto-2-hydroxybutanoate + CO2 (R08648, EC 2.2.1.6). Catalysed by acetolactate synthase I/II/III large subunit: ilvB; acetolactate synthase I/III small subunit: ilvH.
7. (S)-2-Aceto-2-hydroxybutanoate <=> (R)-3-Hydroxy-3-methyl-2-oxopentanoate (R05069, EC 1.1.1.86). Catalysed by ketol-acid reductoisomerase: ilvC.
8. (R)-3-Hydroxy-3-methyl-2-oxopentanoate <=> (R)-2,3-Dihydroxy-3-methylpentanoate. (R)-2,3-Dihydroxy-3-methylpentanoate + NADP+ <=> (R)-3-Hydroxy-3-methyl-2-oxopentanoate + NADPH + H+ (R05068, EC 1.1.1.86). Catalysed by ketol-acid reductoisomerase: ilvC.
9. (R)-2,3-Dihydroxy-3-methylpentanoate => (S)-3-Methyl-2-oxopentanoic acid. (R)-2,3-Dihydroxy-3-methylpentanoate <=> (S)-3-Methyl-2-oxopentanoic acid + H2O (R05070, EC 4.2.1.9). Catalysed by dihydroxy-acid dehydratase: ilvD_1, ilvD_2.
10. (S)-3-Methyl-2-oxopentanoic acid => L-Isoleucine. L-Isoleucine + 2-Oxoglutarate <=> (S)-3-Methyl-2-oxopentanoic acid + L-Glutamate (R02199, EC 2.6.1.42). Catalysed by branched-chain amino acid aminotransferase: ilvE_2, ilvE_1, dat_1, dat_2.

Leucine biosynthesis, 2-oxoisovalerate => 2-oxoisocaproate (module M00432, complete in this genome)
1. 3-Methyl-2-oxobutanoic acid + Acetyl-CoA => alpha-Isopropylmalate. alpha-Isopropylmalate + CoA <=> Acetyl-CoA + 3-Methyl-2-oxobutanoic acid + H2O (R01213, EC 2.3.3.13). Catalysed by 2-isopropylmalate synthase: leuA_3 (Fuma_03755), leuA_2 (Fuma_03610), leuA_1 (Fuma_03358).
2. alpha-Isopropylmalate <=> (2R,3S)-3-Isopropylmalate. alpha-Isopropylmalate <=> 2-Isopropylmaleate + H2O (R03968, EC 4.2.1.33). Catalysed by 3-isopropylmalate/(R)-2-methylmalate dehydratase large subunit: leuC (Fuma_02110); 3-isopropylmalate/(R)-2-methylmalate dehydratase small subunit: leuD (Fuma_02111). Then: (2R,3S)-3-Isopropylmalate <=> 2-Isopropylmaleate + H2O (R04001, EC 4.2.1.33). Catalysed by 3-isopropylmalate/(R)-2-methylmalate dehydratase large subunit: leuC; 3-isopropylmalate/(R)-2-methylmalate dehydratase small subunit: leuD.
3. (2R,3S)-3-Isopropylmalate => 4-Methyl-2-oxopentanoate. (2R,3S)-3-Isopropylmalate + NAD+ <=> (2S)-2-Isopropyl-3-oxosuccinate + NADH + H+ (R04426, EC 1.1.1.85). Catalysed by 3-isopropylmalate dehydrogenase: leuB (Fuma_04038). Then: 4-Methyl-2-oxopentanoate + CO2 <=> (2S)-2-Isopropyl-3-oxosuccinate (R01652). Non-enzymatic.

Isoleucine biosynthesis, pyruvate => 2-oxobutanoate (module M00535, partly present)
1. Pyruvate => (R)-2-Methylmalate. Reaction R07399. No gene is listed for this step.
2. (R)-2-Methylmalate => 2-Methylmaleate. (R)-2-Methylmalate <=> 2-Methylmaleate + H2O (R03896, EC 4.2.1.35). Catalysed by 3-isopropylmalate/(R)-2-methylmalate dehydratase large subunit: leuC; 3-isopropylmalate/(R)-2-methylmalate dehydratase small subunit: leuD.
3. 2-Methylmaleate => D-erythro-3-Methylmalate. 2-Methylmaleate + H2O <=> D-erythro-3-Methylmalate (R03898, EC 4.2.1.35). Catalysed by 3-isopropylmalate/(R)-2-methylmalate dehydratase large subunit: leuC; 3-isopropylmalate/(R)-2-methylmalate dehydratase small subunit: leuD.
4. D-erythro-3-Methylmalate => 2-Oxobutanoate. 2-Oxobutanoate + CO2 + NADH + H+ <=> D-erythro-3-Methylmalate + NAD+ (R00994, EC 1.1.1.85). Catalysed by 3-isopropylmalate dehydrogenase: leuB.

Further reactions
- L-Threonine => 2-Oxobutanoate. L-Threonine <=> 2-Oxobutanoate + Ammonia (R00996, EC 4.3.1.19). Catalysed by threonine dehydratase: ilvA (Fuma_03239).
- L-Leucine <=> 4-Methyl-2-oxopentanoate. L-Leucine + 2-Oxoglutarate <=> 4-Methyl-2-oxopentanoate + L-Glutamate (R01090, EC 2.6.1.42). Catalysed by branched-chain amino acid aminotransferase: ilvE_2, ilvE_1, dat_1, dat_2.

Modules complete in this genome
- Valine/isoleucine biosynthesis, pyruvate => valine / 2-oxobutanoate => isoleucine (M00019)
- Isoleucine biosynthesis, threonine => 2-oxobutanoate => isoleucine (M00570)
- Leucine biosynthesis, 2-oxoisovalerate => 2-oxoisocaproate (M00432)
